Lipoprotein biosynthesis (diacylglyceryl transfer) in Tautonia plasticadhaerens

Class: Protein modification. Proteins placed by automatic annotation (unreviewed entries).

Member: phosphatidylglycerol--prolipoprotein diacylglyceryl transferase (EC 2.5.1.145). Genes: lgt (ElP_31030, A0A518H2Z5)
  L-cysteinyl-[prolipoprotein] + a 1,2-diacyl-sn-glycero-3-phospho-(1'-sn-glycerol) = an S-1,2-diacyl-sn-glyceryl-L-cysteinyl-[prolipoprotein] + sn-glycerol 1-phosphate + H(+) [RHEA:56712]
